A KEGG organism pathway
Organism: Nostocoides sp. HKS02 (Prokaryotes > Bacteria > Actinomycetota > Nostocoides)
Projected from a reference pathway through KEGG orthologs, so not all of it need apply to this organism.

[Reaction sequence 1 (genes listed for only part of it)]
1. Tetrahydrofolate <=> 5,10-Methylenetetrahydrofolate. 5,10-Methylenetetrahydrofolate + Glycine + H2O <=> Tetrahydrofolate + L-Serine (R00945, EC 2.1.2.1). Catalysed by glycine hydroxymethyltransferase: GKE56_08520.
2. 5,10-Methylenetetrahydrofolate <=> 5,10-Methenyltetrahydrofolate. 5,10-Methylenetetrahydrofolate + NADP+ <=> 5,10-Methenyltetrahydrofolate + NADPH (R01220, EC 1.5.1.5). Catalysed by methylenetetrahydrofolate dehydrogenase (NADP+) / methenyltetrahydrofolate cyclohydrolase: GKE56_00180.
3. 5,10-Methenyltetrahydrofolate <=> 10-Formyltetrahydrofolate. 5,10-Methenyltetrahydrofolate + H2O <=> 10-Formyltetrahydrofolate + H+ (R01655, EC 3.5.4.9). Catalysed by methylenetetrahydrofolate dehydrogenase (NADP+) / methenyltetrahydrofolate cyclohydrolase: GKE56_00180.
4. 10-Formyltetrahydrofolate <=> Tetrahydrofolate. Reaction R00943. No gene is listed for this step.

[Further reactions]
5-Methyltetrahydrofolate <=> Tetrahydrofolate. 5-Methyltetrahydrofolate + L-Homocysteine <=> Tetrahydrofolate + L-Methionine (R00946, EC 2.1.1.13). Catalysed by 5-methyltetrahydrofolate--homocysteine methyltransferase: metH (GKE56_04610).
Tetrahydrofolate <=> 5,10-Methylenetetrahydrofolate. [Protein]-S8-aminomethyldihydrolipoyllysine + Tetrahydrofolate <=> Dihydrolipoylprotein + 5,10-Methylenetetrahydrofolate + Ammonia (R04125, EC 2.1.2.10). Catalysed by glycine cleavage system T protein (aminomethyltransferase): gcvT (GKE56_06615).
5,10-Methylenetetrahydrofolate <=> Dihydrofolate. dUMP + 5,10-Methylenetetrahydrofolate <=> Dihydrofolate + dTMP (R02101, EC 2.1.1.45). Catalysed by thymidylate synthase: GKE56_02375.
5,10-Methylenetetrahydrofolate => 5-Methyltetrahydrofolate. 5-Methyltetrahydrofolate + NAD+ <=> 5,10-Methylenetetrahydrofolate + NADH + H+ (R07168, EC 1.5.1.54). Catalysed by methylenetetrahydrofolate reductase (NADH): metF (GKE56_06315).
5,10-Methenyltetrahydrofolate => Folinic acid. Folinic acid <=> 5,10-Methenyltetrahydrofolate + H2O (R02300, EC 2.1.2.10). Catalysed by glycine cleavage system T protein (aminomethyltransferase): gcvT.
Folinic acid => 5,10-Methenyltetrahydrofolate. ATP + Folinic acid + H+ <=> ADP + Orthophosphate + 5,10-Methenyltetrahydrofolate (R02301, EC 6.3.3.2). Catalysed by 5-formyltetrahydrofolate cyclo-ligase: GKE56_15620.
5,10-Methenyltetrahydrofolate => Tetrahydrofolate. 5'-Phosphoribosylglycinamide + 5,10-Methenyltetrahydrofolate + H2O <=> 5'-Phosphoribosyl-N-formylglycinamide + Tetrahydrofolate (R04326, EC 2.1.2.2). Catalysed by phosphoribosylglycinamide formyltransferase 1: GKE56_00070.
10-Formyltetrahydrofolate => Tetrahydrofolate. 10-Formyltetrahydrofolate + H2O <=> Formate + Tetrahydrofolate (R00944, EC 3.5.1.10). Catalysed by formyltetrahydrofolate deformylase: purU (GKE56_07860).
10-Formyltetrahydrofolate <=> Tetrahydrofolate. 10-Formyltetrahydrofolate + 5'-Phosphoribosylglycinamide <=> Tetrahydrofolate + 5'-Phosphoribosyl-N-formylglycinamide (R04325, EC 2.1.2.2). Catalysed by phosphoribosylglycinamide formyltransferase 1: GKE56_00070.

This pathway is One carbon pool by folate - Nostocoides sp. HKS02.
KEGG pathway teh00670
Class: Metabolism > Metabolism of cofactors and vitamins

[Modules complete in this genome]
Glycine cleavage system (M00621)
